Organism: Kocuria palustris PEL. Proteins placed by automatic annotation (unreviewed entries).

Sub-pathway: UDP-N-acetyl-alpha-D-glucosamine from N-acetyl-alpha-D-glucosamine 1-phosphate
Step 1 of 1: UDP-N-acetylglucosamine diphosphorylase (EC 2.7.7.23); glucosamine-1-phosphate N-acetyltransferase (EC 2.3.1.157). Genes: glmU (C884_02180, M2YEK6)
  N-acetyl-alpha-D-glucosamine 1-phosphate + UTP + H(+) = UDP-N-acetyl-alpha-D-glucosamine + diphosphate [RHEA:13509]
  alpha-D-glucosamine 1-phosphate + acetyl-CoA = N-acetyl-alpha-D-glucosamine 1-phosphate + CoA + H(+) [RHEA:13725]

Pathway: UDP-N-acetyl-alpha-D-glucosamine biosynthesis (nucleotide-sugar biosynthesis) in Kocuria palustris PEL.
